C5-Branched dibasic acid metabolism - Corynebacterium pyruviciproducens
KEGG pathway cpyr00660
Organism: Corynebacterium pyruviciproducens (Prokaryotes > Bacteria > Actinomycetota > Corynebacterium)
Genes are placed on KEGG's reference pathway by orthology. The organism may not use every step.
Class: Metabolism > Carbohydrate metabolism

Isoleucine biosynthesis, pyruvate => 2-oxobutanoate (module M00535, partly present)
Step 1: Pyruvate => (R)-2-Methylmalate. Reaction R07399. No gene is listed for this step.
Step 2: (R)-2-Methylmalate <=> 2-Methylmaleate. (R)-2-Methylmalate <=> 2-Methylmaleate + H2O (R03896, EC 4.2.1.35). Catalysed by 3-isopropylmalate/(R)-2-methylmalate dehydratase large subunit: leuC (CYJ47_07085); 3-isopropylmalate/(R)-2-methylmalate dehydratase small subunit: leuD (CYJ47_07080).
Step 3: 2-Methylmaleate <=> D-erythro-3-Methylmalate. 2-Methylmaleate + H2O <=> D-erythro-3-Methylmalate (R03898, EC 4.2.1.35). Catalysed by 3-isopropylmalate/(R)-2-methylmalate dehydratase large subunit: leuC; 3-isopropylmalate/(R)-2-methylmalate dehydratase small subunit: leuD.
Step 4: D-erythro-3-Methylmalate <=> 2-Oxobutanoate. 2-Oxobutanoate + CO2 + NADH + H+ <=> D-erythro-3-Methylmalate + NAD+ (R00994, EC 1.1.1.85). Catalysed by 3-isopropylmalate dehydrogenase: CYJ47_07220.

Further reactions
Pyruvate => (S)-2-Acetolactate. (S)-2-Acetolactate + CO2 <=> 2 Pyruvate (R00226, EC 2.2.1.6). Catalysed by acetolactate synthase I/II/III large subunit: CYJ47_07265; acetolactate synthase I/III small subunit: ilvN (CYJ47_07260).
(S)-2-Acetolactate => (R)-Acetoin. (S)-2-Acetolactate <=> (R)-Acetoin + CO2 (R02948, EC 4.1.1.5). Catalysed by acetolactate decarboxylase: budA (CYJ47_09495).
